Staurosporine biosynthesis - Parastagonospora nodorum
KEGG pathway pno00404
Organism: Parastagonospora nodorum (Eukaryotes > Fungi > Ascomycetes > Dothideomycetes)
Projected from a reference pathway through KEGG orthologs, so not all of it need apply to this organism.
Class: Metabolism > Biosynthesis of other secondary metabolites

Reactions:
Roquefortine D <=> Roquefortine C (R12440, EC 1.-.-.-). Catalysed by gliotoxin/aspirochlorine/mycotoxins biosynthesis cytochrome P450 monooxygenase: SNOG_13040.
Histidyltryptophyldiketopiperazine <=> Dehydrohistidyltryptophyldiketopiperazine (R12438, EC 1.-.-.-). Catalysed by gliotoxin/aspirochlorine/mycotoxins biosynthesis cytochrome P450 monooxygenase: SNOG_13040.
